One subsystem of Gut microbiome atlas model msp_0445, a genome-scale metabolic model of unclassified Ruminococcus (metagenomic species pangenome msp_0445): 7 reactions.
The model file names no subsystems; reactions are grouped by the subsystem or pathway that their identifiers have in BiGG, VMH, KEGG or MetaCyc, so a group may be only a fragment of its pathway.

1. Hexosaminidase, EC 3.2.1.52
   H2O + Chitobiose -> 2 N-Acetyl-D-glucosamine  (cytosol)

2. D-Glucosamine 1-phosphate 1,6-phosphomutase, EC 5.4.2.10, 5.4.2.2
   D-Glucosamine1-phosphate <-> D-Glucosamine phosphate  (cytosol)

3. Acetyl-CoA:D-glucosamine-1-phosphate N-acetyltransferase, EC 2.3.1.157, 2.3.1.4
   Acetyl-CoA + D-Glucosamine1-phosphate -> CoA + H+ + N-Acetyl-D-glucosamine1-phosphate  (cytosol)

4. UTP:N-acetyl-alpha-D-glucosamine-1-phosphate uridylyltransferase, EC 2.7.7.23
   UTP + N-Acetyl-D-glucosamine1-phosphate <-> PPi + UDP-N-acetylglucosamine  (cytosol)

5. Phosphoenolpyruvate:UDP-N-acetyl-D-glucosamine, EC 2.5.1.7
   UDP-N-acetylglucosamine + Phosphoenolpyruvate <-> Phosphate + H+ + UDP-N-acetylglucosamine enolpyruvate  (cytosol)

6. UDP-N-acetylmuramate:NADP+ oxidoreductase, EC 1.1.1.158
   NADH + H+ + UDP-N-acetylglucosamine enolpyruvate -> NAD + UDP-MurNAc  (cytosol)

7. UDP-N-acetylmuramate:NADP+ oxidoreductase, EC 1.1.1.158
   NADPH + H+ + UDP-N-acetylglucosamine enolpyruvate -> NADP + UDP-MurNAc  (cytosol)

Subsystem: Amino sugar and nucleotide sugar metabolism